Fatty acid beta-oxidation in Glossina morsitans morsitans

Class: Lipid metabolism. Proteins placed by automatic annotation (unreviewed entries).

Member: carnitine O-palmitoyltransferase (EC 2.3.1.21). Genes: D3TRL5
  (R)-carnitine + hexadecanoyl-CoA = O-hexadecanoyl-(R)-carnitine + CoA [RHEA:12661]
Member: enoyl-CoA hydratase (EC 4.2.1.17); 3-hydroxyacyl-CoA dehydrogenase (EC 1.1.1.35); long-chain-3-hydroxyacyl-CoA dehydrogenase (EC 1.1.1.211). Genes: GMOY004743 (A0A1B0FLJ3)
  a (3S)-3-hydroxyacyl-CoA = a (2E)-enoyl-CoA + H2O [RHEA:16105]
  a (3S)-3-hydroxyacyl-CoA + NAD(+) = a 3-oxoacyl-CoA + NADH + H(+) [RHEA:22432]
  a 4-saturated-(3S)-3-hydroxyacyl-CoA = a (3E)-enoyl-CoA + H2O [RHEA:20724]
  (3S)-hydroxyhexadecanoyl-CoA + NAD(+) = 3-oxohexadecanoyl-CoA + NADH + H(+) [RHEA:31159]
  (3S)-hydroxydecanoyl-CoA + NAD(+) = 3-oxodecanoyl-CoA + NADH + H(+) [RHEA:31187]
  (3S)-hydroxyhexadecanoyl-CoA = (2E)-hexadecenoyl-CoA + H2O [RHEA:31163]
  (3S)-hydroxyoctanoyl-CoA + NAD(+) = 3-oxooctanoyl-CoA + NADH + H(+) [RHEA:31195]
  (3S)-hydroxyoctanoyl-CoA = (2E)-octenoyl-CoA + H2O [RHEA:31199]
  (3S)-3-hydroxydodecanoyl-CoA = (2E)-dodecenoyl-CoA + H2O [RHEA:31075]
  (3S)-hydroxytetradecanoyl-CoA + NAD(+) = 3-oxotetradecanoyl-CoA + NADH + H(+) [RHEA:31167]
  (3S)-3-hydroxydodecanoyl-CoA + NAD(+) = 3-oxododecanoyl-CoA + NADH + H(+) [RHEA:31179]
  1'-[1,2-di-(9Z,12Z-octadecadienoyl)-sn-glycero-3-phospho]-3'-[1-(9Z,12Z-octadecadienoyl)-sn-glycero-3-phospho]-glycerol + hexadecanoyl-CoA = 1'-[1,2-di-(9Z,12Z-octadecadienoyl)-sn-glycero-3-phospho]-3'-[1-(9Z,12Z-octadecadienoyl)-2-hexadecanoyl-sn-glycero-3-phospho]-glycerol + CoA [RHEA:43680]
  1'-[1,2-di-(9Z,12Z-octadecadienoyl)-sn-glycero-3-phospho]-3'-[1-(9Z,12Z-octadecadienoyl)-sn-glycero-3-phospho]-glycerol + (9Z)-octadecenoyl-CoA = 1'-[1,2-di-(9Z,12Z-octadecadienoyl)-sn-glycero-3-phospho]-3'-[1-(9Z,12Z-octadecadienoyl)-2-(9Z-octadecenoyl)-sn-glycero-3-phospho]-glycerol + CoA [RHEA:43676]
  a long-chain (3S)-3-hydroxy fatty acyl-CoA + NAD(+) = a long-chain 3-oxo-fatty acyl-CoA + NADH + H(+) [RHEA:52656]
  1'-[1,2-di-(9Z,12Z-octadecadienoyl)-sn-glycero-3-phospho]-3'-[1-(9Z,12Z-octadecadienoyl)-sn-glycero-3-phospho]-glycerol + (9Z,12Z)-octadecadienoyl-CoA = 1',3'-bis-[1,2-di-(9Z,12Z-octadecadienoyl)-sn-glycero-3-phospho]-glycerol + CoA [RHEA:43672]
Member: enoyl-CoA hydratase (EC 4.2.1.17); 3-hydroxyacyl-CoA dehydrogenase (EC 1.1.1.35); long-chain-3-hydroxyacyl-CoA dehydrogenase (EC 1.1.1.211). Genes: D3TSD9
  a (3S)-3-hydroxyacyl-CoA = a (2E)-enoyl-CoA + H2O [RHEA:16105]
  a (3S)-3-hydroxyacyl-CoA + NAD(+) = a 3-oxoacyl-CoA + NADH + H(+) [RHEA:22432]
  a 4-saturated-(3S)-3-hydroxyacyl-CoA = a (3E)-enoyl-CoA + H2O [RHEA:20724]
  (3S)-hydroxyhexadecanoyl-CoA + NAD(+) = 3-oxohexadecanoyl-CoA + NADH + H(+) [RHEA:31159]
  (3S)-hydroxydecanoyl-CoA + NAD(+) = 3-oxodecanoyl-CoA + NADH + H(+) [RHEA:31187]
  (3S)-hydroxyoctanoyl-CoA + NAD(+) = 3-oxooctanoyl-CoA + NADH + H(+) [RHEA:31195]
  (3S)-hydroxyhexadecanoyl-CoA = (2E)-hexadecenoyl-CoA + H2O [RHEA:31163]
  (3S)-hydroxytetradecanoyl-CoA + NAD(+) = 3-oxotetradecanoyl-CoA + NADH + H(+) [RHEA:31167]
  (3S)-3-hydroxydodecanoyl-CoA + NAD(+) = 3-oxododecanoyl-CoA + NADH + H(+) [RHEA:31179]
  (3S)-3-hydroxydodecanoyl-CoA = (2E)-dodecenoyl-CoA + H2O [RHEA:31075]
  (3S)-hydroxyoctanoyl-CoA = (2E)-octenoyl-CoA + H2O [RHEA:31199]
  1'-[1,2-di-(9Z,12Z-octadecadienoyl)-sn-glycero-3-phospho]-3'-[1-(9Z,12Z-octadecadienoyl)-sn-glycero-3-phospho]-glycerol + (9Z,12Z)-octadecadienoyl-CoA = 1',3'-bis-[1,2-di-(9Z,12Z-octadecadienoyl)-sn-glycero-3-phospho]-glycerol + CoA [RHEA:43672]
  a long-chain (3S)-3-hydroxy fatty acyl-CoA + NAD(+) = a long-chain 3-oxo-fatty acyl-CoA + NADH + H(+) [RHEA:52656]
  1'-[1,2-di-(9Z,12Z-octadecadienoyl)-sn-glycero-3-phospho]-3'-[1-(9Z,12Z-octadecadienoyl)-sn-glycero-3-phospho]-glycerol + hexadecanoyl-CoA = 1'-[1,2-di-(9Z,12Z-octadecadienoyl)-sn-glycero-3-phospho]-3'-[1-(9Z,12Z-octadecadienoyl)-2-hexadecanoyl-sn-glycero-3-phospho]-glycerol + CoA [RHEA:43680]
  1'-[1,2-di-(9Z,12Z-octadecadienoyl)-sn-glycero-3-phospho]-3'-[1-(9Z,12Z-octadecadienoyl)-sn-glycero-3-phospho]-glycerol + (9Z)-octadecenoyl-CoA = 1'-[1,2-di-(9Z,12Z-octadecadienoyl)-sn-glycero-3-phospho]-3'-[1-(9Z,12Z-octadecadienoyl)-2-(9Z-octadecenoyl)-sn-glycero-3-phospho]-glycerol + CoA [RHEA:43676]
Member. Genes: D3TMM6, GMOY011805 (A0A1B0GET1)
  4,8-dimethylnonanoyl-CoA + (R)-carnitine = O-4,8-dimethylnonanoyl-(R)-carnitine + CoA [RHEA:44860]
Member. Genes: D3TS20
  (3E,5Z)-octadienoyl-CoA = (2E,4E)-octadienoyl-CoA [RHEA:45244]
  (3E,5Z,8Z,11Z,14Z)-eicosapentaenoyl-CoA = (2E,4E,8Z,11Z,14Z)-eicosapentaenoyl-CoA [RHEA:45224]
Other members. Genes: GMOY001291 (A0A1B0FCK8), GMOY003343 (A0A1B0FZG4), GMOY005222 (A0A1B0FZS8), GMOY009191 (A0A1B0G798)
